# Pyruvate metabolism - Leptolinea sp. HRD-7
KEGG pathway lek00620
Organism: Leptolinea sp. HRD-7 (Prokaryotes > Bacteria > Chloroflexota > Leptolinea)
Genes are placed on KEGG's reference pathway by orthology. The organism may not use every step.
Class: Metabolism > Carbohydrate metabolism

[Pyruvate oxidation, pyruvate => acetyl-CoA (module M00307, complete in this genome)]
Step 1: Pyruvate + Thiamin diphosphate => 2-(alpha-Hydroxyethyl)thiamine diphosphate. Pyruvate + Thiamin diphosphate <=> 2-(alpha-Hydroxyethyl)thiamine diphosphate + CO2 (R00014, EC 1.2.4.1). Catalysed by pyruvate dehydrogenase E1 component subunit alpha: pdhA (hrd7_31340); pyruvate dehydrogenase E1 component subunit beta: hrd7_31330.
Step 2: 2-(alpha-Hydroxyethyl)thiamine diphosphate + Enzyme N6-(lipoyl)lysine <=> [Dihydrolipoyllysine-residue acetyltransferase] S-acetyldihydrolipoyllysine + Thiamin diphosphate (R03270, EC 1.2.4.1). Catalysed by pyruvate dehydrogenase E1 component subunit alpha: pdhA; pyruvate dehydrogenase E1 component subunit beta: hrd7_31330.
Step 3: [Dihydrolipoyllysine-residue acetyltransferase] S-acetyldihydrolipoyllysine <=> Acetyl-CoA + Enzyme N6-(dihydrolipoyl)lysine. Acetyl-CoA + Enzyme N6-(dihydrolipoyl)lysine <=> CoA + [Dihydrolipoyllysine-residue acetyltransferase] S-acetyldihydrolipoyllysine (R02569, EC 2.3.1.12). Catalysed by pyruvate dehydrogenase E2 component (dihydrolipoyllysine-residue acetyltransferase): hrd7_31320.
  Alternative to steps 1-3: Pyruvate => Acetyl-CoA. Pyruvate + CoA + NAD+ <=> Acetyl-CoA + CO2 + NADH + H+ (R00209, EC 1.2.1.104). Catalysed by pyruvate dehydrogenase E1 component subunit alpha: pdhA; pyruvate dehydrogenase E1 component subunit beta: hrd7_31330; dihydrolipoyl dehydrogenase: hrd7_19750; pyruvate dehydrogenase E2 component (dihydrolipoyllysine-residue acetyltransferase): hrd7_31320. Alternatively: 2 Reduced ferredoxin + Acetyl-CoA + CO2 + 2 H+ <=> 2 Oxidized ferredoxin + Pyruvate + CoA (R01196, EC 1.2.7.1, 1.2.7.11). Catalysed by 2-oxoglutarate/2-oxoacid ferredoxin oxidoreductase subunit alpha: hrd7_27320, hrd7_10980; 2-oxoglutarate/2-oxoacid ferredoxin oxidoreductase subunit beta: hrd7_27310, hrd7_10970; pyruvate-ferredoxin/flavodoxin oxidoreductase: hrd7_11410. Alternatively: Pyruvate + CoA + Oxidized flavodoxin <=> Acetyl-CoA + CO2 + Reduced flavodoxin (R10866, EC 1.2.8.1). Catalysed by pyruvate-ferredoxin/flavodoxin oxidoreductase: hrd7_11410.
Step 4: Enzyme N6-(dihydrolipoyl)lysine <=> Enzyme N6-(lipoyl)lysine. Enzyme N6-(dihydrolipoyl)lysine + NAD+ <=> Enzyme N6-(lipoyl)lysine + NADH + H+ (R07618, EC 1.8.1.4). Catalysed by dihydrolipoyl dehydrogenase: hrd7_19750.

[CAM (Crassulacean acid metabolism), light (module M00169, complete in this genome)]
Step 1: (S)-Malate <=> Pyruvate + CO2. (S)-Malate + NADP+ <=> Pyruvate + CO2 + NADPH + H+ (R00216, EC 1.1.1.40). Catalysed by malate dehydrogenase (oxaloacetate-decarboxylating)(NADP+): hrd7_33520.
Step 2: Pyruvate <=> Phosphoenolpyruvate. ATP + Pyruvate + Orthophosphate <=> AMP + Phosphoenolpyruvate + Diphosphate (R00206, EC 2.7.9.1). Catalysed by pyruvate, orthophosphate dikinase: hrd7_31380.

[Further reactions]
  Phosphoenolpyruvate => Pyruvate. ATP + Pyruvate <=> ADP + Phosphoenolpyruvate (R00200, EC 2.7.1.40). Catalysed by pyruvate kinase: hrd7_27300.
  Acetyl phosphate => Acetate. Acetyl phosphate + H2O <=> Acetate + Orthophosphate (R00317, EC 3.6.1.7). Catalysed by acylphosphatase: acyP (hrd7_28990).
  Acetate <=> Acetyl-CoA. ATP + Acetate + CoA <=> ADP + Acetyl-CoA + Orthophosphate (R00229, EC 6.2.1.13). Catalysed by acetate---CoA ligase (ADP-forming): hrd7_22860.
  Acetyl-CoA => Acetoacetyl-CoA. 2 Acetyl-CoA <=> CoA + Acetoacetyl-CoA (R00238, EC 2.3.1.9). Catalysed by acetyl-CoA C-acetyltransferase: hrd7_28600, hrd7_08210.
  Acetyl-CoA => (R)-2-Hydroxybutane-1,2,4-tricarboxylate. Acetyl-CoA + H2O + 2-Oxoglutarate <=> (R)-2-Hydroxybutane-1,2,4-tricarboxylate + CoA (R00271, EC 2.3.3.14). Catalysed by homocitrate synthase: hrd7_27850.
  Acetyl-CoA => Malonyl-CoA. ATP + Acetyl-CoA + HCO3- <=> ADP + Orthophosphate + Malonyl-CoA (R00742, EC 6.4.1.2). Catalysed by acetyl-CoA carboxylase, biotin carboxylase subunit: hrd7_27750.
  Acetyl-CoA => alpha-Isopropylmalate. alpha-Isopropylmalate + CoA <=> Acetyl-CoA + 3-Methyl-2-oxobutanoic acid + H2O (R01213, EC 2.3.3.13). Catalysed by 2-isopropylmalate synthase: hrd7_08650, leuA (hrd7_08690).
  Oxaloacetate <=> Phosphoenolpyruvate. ATP + Oxaloacetate <=> ADP + Phosphoenolpyruvate + CO2 (R00341, EC 4.1.1.49). Catalysed by phosphoenolpyruvate carboxykinase (ATP): pckA1 (hrd7_27110).
  Phosphoenolpyruvate => Pyruvate. Nucleoside triphosphate + Pyruvate <=> NDP + Phosphoenolpyruvate (R02320, EC 2.7.1.40). Catalysed by pyruvate kinase: hrd7_27300.
  Oxaloacetate => Pyruvate. Oxaloacetate + 2 Sodium cation <=> Pyruvate + CO2 + 2 Sodium cation (R12212, EC 7.2.4.2). Catalysed by carboxybiotin decarboxylase: hrd7_07180.
  (S)-Malate <=> Fumarate. (S)-Malate <=> Fumarate + H2O (R01082, EC 4.2.1.2). Catalysed by fumarate hydratase, class II: hrd7_29280.
  (S)-Lactate <=> Pyruvate. (S)-Lactate + NAD+ <=> Pyruvate + NADH + H+ (R00703, EC 1.1.1.27). Catalysed by L-lactate dehydrogenase: ldh (hrd7_32950).
  (S)-Lactate <=> (R)-Lactate (R01450, EC 5.1.2.1). Catalysed by lactate racemase: hrd7_27160.
  Ethanol <=> Acetaldehyde. Ethanol + NADP+ <=> Acetaldehyde + NADPH + H+ (R00746, EC 1.1.1.2). Catalysed by alcohol dehydrogenase (NADP+): hrd7_28310.
  Acetaldehyde <=> Acetate. Acetaldehyde + NAD+ + H2O <=> Acetate + NADH + H+ (R00710, EC 1.2.1.3). Catalysed by aldehyde dehydrogenase (NAD+): aldH (hrd7_12450).
  Ethanol <=> Acetaldehyde. Ethanol + NAD+ <=> Acetaldehyde + NADH + H+ (R00754, EC 1.1.1.1). Catalysed by alcohol dehydrogenase: hrd7_30700, hrd7_15490.
  (R)-S-Lactoylglutathione <=> Methylglyoxal. (R)-S-Lactoylglutathione <=> Glutathione + Methylglyoxal (R02530, EC 4.4.1.5). Catalysed by lactoylglutathione lyase: hrd7_18580.

[Compounds on the reference map, across all species]
Pyruvate; Acetyl-CoA; Acetate; Oxaloacetate; Succinate; Formate; Thiamin diphosphate; Phosphoenolpyruvate; Malonyl-CoA; Acetaldehyde; Fumarate; (S)-Malate; (S)-Lactate; Acetyl phosphate; (R)-Lactate; Acetoacetyl-CoA; (S)-Lactaldehyde; Ethanol; Methylglyoxal; (R)-Lactaldehyde; (R)-2-Hydroxybutane-1,2,4-tricarboxylate; (R)-2-Ethylmalate; alpha-Isopropylmalate; Acetylenedicarboxylate; (R)-S-Lactoylglutathione; 2-Hydroxyethylenedicarboxylate; 2-(alpha-Hydroxyethyl)thiamine diphosphate; Acetyl adenylate; 2-Propylmalate; Enzyme N6-(lipoyl)lysine; Enzyme N6-(dihydrolipoyl)lysine; [Dihydrolipoyllysine-residue acetyltransferase] S-acetyldihydrolipoyllysine

[Modules complete in this genome]
  Pyruvate oxidation, pyruvate => acetyl-CoA (M00307)
  CAM (Crassulacean acid metabolism), light (M00169)

[Related pathways]
  Glycolysis / Gluconeogenesis; Citrate cycle (TCA cycle); Fatty acid biosynthesis; Alanine, aspartate and glutamate metabolism; Glycine, serine and threonine metabolism; Valine, leucine and isoleucine biosynthesis; Lysine biosynthesis; Glyoxylate and dicarboxylate metabolism; Propanoate metabolism; Butanoate metabolism; Nicotinate and nicotinamide metabolism
